Organism: Prauserella rugosa. Proteins placed by automatic annotation (unreviewed entries).

Sub-pathway: D-ribose 5-phosphate from D-ribulose 5-phosphate (non-oxidative stage)
Step 1 of 1: ribose-5-phosphate isomerase (EC 5.3.1.6). Genes: rpiA (JD82_02690, A0A660CIE7)
  aldehydo-D-ribose 5-phosphate = D-ribulose 5-phosphate [RHEA:14657]

Sub-pathway: D-glyceraldehyde 3-phosphate and beta-D-fructose 6-phosphate from D-ribose 5-phosphate and D-xylulose 5-phosphate (non-oxidative stage)
Step 2 of 3: transaldolase (EC 2.2.1.2). Genes: tal (JD82_01363, A0A660C871)
  D-sedoheptulose 7-phosphate + D-glyceraldehyde 3-phosphate = D-erythrose 4-phosphate + beta-D-fructose 6-phosphate [RHEA:17053]

Sub-pathway: D-ribulose 5-phosphate from D-glucose 6-phosphate (oxidative stage)
Step 1 of 3: glucose-6-phosphate dehydrogenase (NADP(+)) (EC 1.1.1.49); glucose-6-phosphate dehydrogenase [NAD(P)(+)] (EC 1.1.1.363). Genes: zwf (JD82_01365, A0A660C7N4)
  D-glucose 6-phosphate + NADP(+) = 6-phospho-D-glucono-1,5-lactone + NADPH + H(+) [RHEA:15841]
Step 2 of 3: 6-phosphogluconolactonase (EC 3.1.1.31). Genes: pgl (JD82_01367, A0A660C7I6)
  6-phospho-D-glucono-1,5-lactone + H2O = 6-phospho-D-gluconate + H(+) [RHEA:12556]
Step 3 of 3: phosphogluconate dehydrogenase (NADP(+)-dependent, decarboxylating) (EC 1.1.1.44). Genes: JD82_03125 (A0A660CCH3)
  6-phospho-D-gluconate + NADP(+) = D-ribulose 5-phosphate + CO2 + NADPH [RHEA:10116]

Pathway: pentose phosphate pathway (carbohydrate degradation) in Prauserella rugosa.
